MapMan bin: Photosynthesis > photophosphorylation > photosystem II > photosynthetic acclimation
Species: Solanum lycopersicum
Database: MapMan bin assignment (MapMan store resource 539)
Identifier: 1.1.1.5
Parent bin: Photosynthesis > photophosphorylation > photosystem II
Child terms with annotated genes: Photosynthesis > photophosphorylation > photosystem II > photosynthetic acclimation > regulatory phosphorylation (4); Photosynthesis > photophosphorylation > photosystem II > photosynthetic acclimation > regulatory acetylation (1); Photosynthesis > photophosphorylation > photosystem II > photosynthetic acclimation > non-photochemical quenching (NPQ) (13); Photosynthesis > photophosphorylation > photosystem II > photosynthetic acclimation > thylakoid grana stacking (8); Photosynthesis > photophosphorylation > photosystem II > photosynthetic acclimation > acclimation factor activities (6)

Photosynthesis > photophosphorylation > photosystem II > photosynthetic acclimation > regulatory phosphorylation (4):
LOC101246535, LOC101251157, LOC101259692, LOC101262900

Photosynthesis > photophosphorylation > photosystem II > photosynthetic acclimation > regulatory acetylation (1):
- Solyc10g074910

Photosynthesis > photophosphorylation > photosystem II > photosynthetic acclimation > non-photochemical quenching (NPQ) (13):
Solyc07g042820, Solyc01g097860, ZEP, Solyc00g500020, LOC101252214, LOC101265901, psbS, cemA, VDE, Solyc00g500067, LOC101260607, LOC101251929, LOC101253410

Photosynthesis > photophosphorylation > photosystem II > photosynthetic acclimation > thylakoid grana stacking (8):
- LOC101268824 (uncharacterized LOC101268824)
- LOC101262260 (protein CURVATURE THYLAKOID 1B, chloroplastic)
- LOC101248140 (protein CURVATURE THYLAKOID 1A, chloroplastic)
- LOC101262783 (protein CURVATURE THYLAKOID 1A, chloroplastic)
- LOC101256756 (uncharacterized LOC101256756)
- LOC101245045 (uncharacterized LOC101245045)
- LOC101260274 (protein CURVATURE THYLAKOID 1A, chloroplastic-like)
- LOC101249276 (protein CURVATURE THYLAKOID 1C, chloroplastic)

Photosynthesis > photophosphorylation > photosystem II > photosynthetic acclimation > acclimation factor activities (6):
- LOC101250395 (stress enhanced protein 2, chloroplastic)
- LOC101262532 (uncharacterized LOC101262532)
- LOC101255370 (uncharacterized LOC101255370)
- Solyc12g009600
- LOC101268563 (uncharacterized LOC101268563)
- LOC101252927 (stress enhanced protein 1-like protein)
